One subsystem of EMBL GEMs Pseudomonas citronellolis SJTE 3, a genome-scale metabolic model of Pseudomonas citronellolis SJTE 3: 11 reactions and 12 genes.
The model file names no subsystems; reactions are grouped by the subsystem or pathway that their identifiers have in BiGG, VMH, KEGG or MetaCyc, so a group may be only a fragment of its pathway.

1. Glucose 6-phosphate dehydrogenase, EC 1.1.1.49
   D-Glucose 6-phosphate + Nicotinamide adenine dinucleotide phosphate ⇌ 6-phospho-D-glucono-1,5-lactone + H+ + Nicotinamide adenine dinucleotide phosphate - reduced  (cytosol)
   Genes: WP_043314713.1 or WP_064582391.1

2. 6-phosphogluconolactonase, EC 3.1.1.31
   6-phospho-D-glucono-1,5-lactone + H2O → 6-Phospho-D-gluconate + H+  (cytosol)
   Genes: WP_064582392.1 or WP_064583371.1

3. 6-phosphogluconate dehydratase, EC 4.2.1.12
   6-Phospho-D-gluconate → 2-Dehydro-3-deoxy-D-gluconate 6-phosphate + H2O  (cytosol)
   Genes: WP_043271352.1 or WP_064582371.1

4. 2-dehydro-3-deoxy-phosphogluconate aldolase, EC 4.1.2.55
   2-Dehydro-3-deoxy-D-gluconate 6-phosphate → Glyceraldehyde 3-phosphate + Pyruvate  (cytosol)
   Genes: WP_064582393.1

5. Transaldolase, EC 2.2.1.2
   Glyceraldehyde 3-phosphate + Sedoheptulose 7-phosphate ⇌ D-Erythrose 4-phosphate + D-Fructose 6-phosphate  (cytosol)
   Genes: WP_058489094.1

6. Transketolase, EC 2.2.1.1
   D-Erythrose 4-phosphate + D-Xylulose 5-phosphate ⇌ D-Fructose 6-phosphate + Glyceraldehyde 3-phosphate  (cytosol)
   Genes: WP_043313172.1

7. Transketolase, EC 2.2.1.1
   Alpha-D-Ribose 5-phosphate + D-Xylulose 5-phosphate ⇌ Glyceraldehyde 3-phosphate + Sedoheptulose 7-phosphate  (cytosol)
   Genes: WP_043313172.1

8. Glucose 6 phosphate isomerase, EC 5.3.1.9
   D-Glucose 6-phosphate ⇌ Beta D glucose 6 phosphate  (cytosol)
   Genes: WP_009613022.1

9. Beta-D-Glucose-6-phosphate NADP+ 1-oxoreductase, EC 1.1.1.49
   Nicotinamide adenine dinucleotide phosphate + Beta D glucose 6 phosphate → 6-phospho-D-glucono-1,5-lactone + H+ + Nicotinamide adenine dinucleotide phosphate - reduced  (cytosol)
   Genes: WP_064582391.1

10. Ribose-5-phosphate isomerase, EC 5.3.1.6
   Alpha-D-Ribose 5-phosphate ⇌ D-Ribulose 5-phosphate  (cytosol)
   Genes: WP_064584822.1

11. Ribulose 5-phosphate 3-epimerase, EC 5.1.3.1
   D-Ribulose 5-phosphate ⇌ D-Xylulose 5-phosphate  (cytosol)
   Genes: WP_064581828.1

Subsystem: Pentose phosphate pathway